Organism: Cucumis sativus
Source: MapMan bin assignment (MapMan store resource 536)

Violaxanthin de-epoxidase (1):
csav3_2g010250

Zeaxanthin epoxidase (1):
csav3_2g016630

MapMan bin: Photosynthesis > photophosphorylation > photosystem II > photosynthetic acclimation > non-photochemical quenching (NPQ) > qE/qZ-type quenching > xanthophyll cycle
Identifier: 1.1.1.5.3.1.2
Parent bin: Photosynthesis > photophosphorylation > photosystem II > photosynthetic acclimation > non-photochemical quenching (NPQ) > qE/qZ-type quenching
Child terms with annotated genes: Photosynthesis > photophosphorylation > photosystem II > photosynthetic acclimation > non-photochemical quenching (NPQ) > qE/qZ-type quenching > xanthophyll cycle > violaxanthin de-epoxidase (VDE) (1); Photosynthesis > photophosphorylation > photosystem II > photosynthetic acclimation > non-photochemical quenching (NPQ) > qE/qZ-type quenching > xanthophyll cycle > zeaxanthin epoxidase (ZEP) (1)
